Organism: Mycolicibacterium agri. Proteins placed by automatic annotation (unreviewed entries).

Member: assimilatory sulfite reductase (ferredoxin) (EC 1.8.7.1). Genes: CQY20_05335 (A0A2A7NC12)
  hydrogen sulfide + 6 oxidized [2Fe-2S]-[ferredoxin] + 3 H2O = sulfite + 6 reduced [2Fe-2S]-[ferredoxin] + 7 H(+) [RHEA:23132]

Pathway: nitrate reduction (assimilation) (nitrogen metabolism) in Mycolicibacterium agri.
